A KEGG organism pathway
Organism: Protobothrops mucrosquamatus (Taiwan habu) (Eukaryotes > Animals > Reptiles > Squamata)
Derived from the reference map by orthology, which does not show that the pathway is active here.

Genes
POLD1 (107282401): DNA polymerase delta catalytic subunit [K02327; EC 2.7.7.7]
POLD2 (107286229): DNA polymerase delta subunit 2 [K02328]
SSBP1 (107290168): single-stranded DNA-binding protein, mitochondrial [K03111]
POLD3 (107287041): DNA polymerase delta subunit 3 [K03504]
POLD4 (107296657): DNA polymerase delta subunit 4 [K03505]
PCNA (107283633): proliferating cell nuclear antigen [K04802]
RPA1 (107296194): replication protein A 70 kDa DNA-binding subunit [K07466]
107300767: replication protein A 70 kDa DNA-binding subunit-like [K07466]
MLH1 (107283789): DNA mismatch repair protein Mlh1 [K08734]
MSH2 (107284056): DNA mismatch repair protein MSH2 [K08735]
MSH3 (107299642): DNA mismatch repair protein MSH3 [K08736]
MSH6 (107290122): DNA mismatch repair protein MSH6 [K08737]
MLH3 (107293081): DNA mismatch repair protein MLH3 [K08739]
RPA2 (107288015): replication protein A 32 kDa subunit [K10739]
RPA3 (107283682): replication protein A 14 kDa subunit [K10740]
107300651: exonuclease 1-like [K10746; EC 3.1.-.-]
107300817: exonuclease 1 [K10746; EC 3.1.-.-]
LIG1 (107285325): DNA ligase 1 [K10747; EC 6.5.1.1, 6.5.1.6, 6.5.1.7]
107297952: DNA ligase 1-like [K10747; EC 6.5.1.1, 6.5.1.6, 6.5.1.7]
107299038: replication factor C subunit 1-like [K10754]
107299681: replication factor C subunit 1 [K10754]
RFC1 (107302798): replication factor C subunit 1 [K10754]
RFC4 (107293330): LOW QUALITY PROTEIN: replication factor C subunit 4 [K10755]
RFC2 (107302352): replication factor C subunit 2 isoform X1 [K10755]
RFC3 (107286810): replication factor C subunit 3 [K10756]
RFC5 (107292839): replication factor C subunit 5 isoform X1 [K10756]
PMS2 (107291737): mismatch repair endonuclease PMS2 [K10858]

Name of this pathway: Mismatch repair - Protobothrops mucrosquamatus (Taiwan habu)
KEGG pathway pmur03430
Class: Genetic Information Processing > Replication and repair
